AGORA2 Eubacterium sulci ATCC 35585: CoA synthesis
Organism: Eubacterium sulci ATCC 35585
9 reactions and 6 genes.

1. acyl-carrier protein synthase (ACPS1), EC 2.7.8.7
   apoprotein + CoA => acyl carrier protein + H+ + adenosine 3,5-bismonophosphate(4-)  (cytosol)
   Genes: g.216330.CDS.282
   MetaNetX MNXR81542

2. Pantothenate Kinase (PNTK), EC 2.7.1.33
   ATP + (R)-Pantothenate => D-4-Phosphopantothenate + ADP + H+  (cytosol)
   Genes: g.216330.CDS.528
   Rhea 16376; KEGG R03018; MetaNetX MNXR103050

3. Phosphopantothenate-Cysteine Ligase (PPNCL3), EC 6.3.2.-, 6.3.2.5
   D-4-Phosphopantothenate + ATP + L-cysteine => N-((R)-4-Phosphopantothenoyl)-L-cysteine + AMP + H+ + Diphosphate  (cytosol)
   Genes: g.216330.CDS.106
   Rhea 25159; KEGG R04230; MetaNetX MNXR103120

4. Phosphopantothenoylcysteine Decarboxylase (PPCDC), EC 4.1.1.36
   N-((R)-4-Phosphopantothenoyl)-L-cysteine + H+ => CO2 + Pantetheine 4-phosphate  (cytosol)
   Genes: g.216330.CDS.106 and g.216330.CDS.106
   Rhea 16796; KEGG R03269; MetaNetX MNXR103098

5. Phosphopantetheine Adenylyltransferase (Ec 2.7.7.3) (PTPAT)
   ATP + H+ + Pantetheine 4-phosphate => Dephospho-CoA + Diphosphate  (cytosol)
   Genes: g.216330.CDS.378
   MetaNetX MNXR4514

6. Dephospho Coenzyme A Kinase (DPCOAK), EC 2.7.1.24
   ATP + Dephospho-CoA => ADP + CoA + H+  (cytosol)
   Genes: g.216330.CDS.300
   Rhea 18248; KEGG R00130; MetaNetX MNXR97762

7. (R)-4-Phosphopantothenate:L-Cysteine Ligase Ec:6.3.2.5 (r0671)
   D-4-Phosphopantothenate + CTP + L-cysteine => N-((R)-4-Phosphopantothenoyl)-L-cysteine + CMP + H+ + Diphosphate  (cytosol)
   Genes: g.216330.CDS.106
   MetaNetX MNXR4400

8. 2 dehydropantoate formaldehyde lyase 3 methyl 2 oxobutanoate forming (2DHPL)
   2-Dehydropantoate <=> 3-methyl-2-oxobutanoate + formaldehyde  (cytosol)
   Genes: g.216330.CDS.484
   MetaNetX MNXR7147

9. 3-methyl-2-oxobutanoate hydroxymethyltransferase (MOHMT), EC 2.1.2.11
   3-methyl-2-oxobutanoate + H2O + 5,10-Methylenetetrahydrofolate => 2-Dehydropantoate + 5,6,7,8-Tetrahydrofolate  (cytosol)
   Genes: g.216330.CDS.484
   MetaNetX MNXR3626